D-Amino acid metabolism - Campylobacter lanienae
KEGG pathway clx00470
Organism: Campylobacter lanienae (Prokaryotes > Bacteria > Campylobacterota > Campylobacter)
Projected from a reference pathway through KEGG orthologs, so not all of it need apply to this organism.
Class: Metabolism > Metabolism of other amino acids

[Reactions]
D-Ornithine <=> 5-Amino-2-oxopentanoic acid. D-Ornithine + 2-Oxo acid <=> 5-Amino-2-oxopentanoic acid + D-Amino acid (R02459, EC 2.6.1.21). Catalysed by D-alanine transaminase: CLAN_0529.
D-Arginine <=> 5-Guanidino-2-oxopentanoate. D-Arginine + 2-Oxo acid <=> 5-Guanidino-2-oxopentanoate + D-Amino acid (R02924, EC 2.6.1.21). Catalysed by D-alanine transaminase: CLAN_0529.
L-Alanine <=> D-Alanine (R00401, EC 5.1.1.1). Catalysed by alanine racemase: alr (CLAN_1401).
D-Alanine <=> Pyruvate. D-Alanine + 2-Oxoglutarate <=> Pyruvate + D-Glutamate (R01148, EC 2.6.1.21). Catalysed by D-alanine transaminase: CLAN_0529.
D-Alanine => D-Alanyl-D-alanine. ATP + 2 D-Alanine <=> ADP + Orthophosphate + D-Alanyl-D-alanine (R01150, EC 6.3.2.4). Catalysed by D-alanine-D-alanine ligase: ddlA (CLAN_0663).
D-Alanine <=> Pyruvate. D-Amino acid + Pyruvate <=> 2-Oxo acid + D-Alanine (R01344, EC 2.6.1.21). Catalysed by D-alanine transaminase: CLAN_0529.
D-Glutamine => D-Glutamate. D-Glutamine + H2O <=> D-Glutamate + Ammonia (R01579, EC 3.5.1.2). Catalysed by phosphoribosylformylglycinamidine synthase subunit PurQ / glutaminase: purQ (CLAN_0864).
D-Glutamate => UDP-N-acetylmuramoyl-L-alanyl-D-glutamate. ATP + UDP-N-acetylmuramoyl-L-alanine + D-Glutamate <=> ADP + Orthophosphate + UDP-N-acetylmuramoyl-L-alanyl-D-glutamate (R02783, EC 6.3.2.9). Catalysed by UDP-N-acetylmuramoylalanine--D-glutamate ligase: murD (CLAN_1165).
L-Glutamate <=> D-Glutamate (R00260, EC 5.1.1.3). Catalysed by glutamate racemase: murI (CLAN_0320).
D-Phenylalanine <=> Phenylpyruvate. D-Phenylalanine + 2-Oxoglutarate <=> Phenylpyruvate + D-Glutamate (R01582, EC 2.6.1.21). Catalysed by D-alanine transaminase: CLAN_0529.
LL-2,6-Diaminoheptanedioate <=> meso-2,6-Diaminoheptanedioate (R02735, EC 5.1.1.7). Catalysed by diaminopimelate epimerase: dapF (CLAN_1495).
meso-2,6-Diaminoheptanedioate => L-Lysine. meso-2,6-Diaminoheptanedioate <=> L-Lysine + CO2 (R00451, EC 4.1.1.20). Catalysed by diaminopimelate decarboxylase: lysA (CLAN_0349).
D-Lysine => 6-Amino-2-oxohexanoate. D-Lysine + 2-Oxo acid <=> 6-Amino-2-oxohexanoate + D-Amino acid (R02851, EC 2.6.1.21). Catalysed by D-alanine transaminase: CLAN_0529.
